One subsystem of AGORA2 Lachnospiraceae nov ERR2221181, a genome-scale metabolic model of Lachnospiraceae nov ERR2221181, version 2.01: 5 reactions and 4 genes.
Reactions are grouped by the subsystem they have in other AGORA2 strains.

- Coproporphyrinogen III + 2 H+ + O2 → 2 CO2 + 2 H2O + Protoporphyrinogen IX in the cytoplasm. Coproporphyrinogen Oxidase (O2 Required) (EC 1.3.3.3), encoded by ERR2221181.contigs.RAST.CDS.2817.
- L-Glutamate 1-semialdehyde ⇌ 5-Amino-4-oxopentanoate in the cytoplasm. glutamate-1-semialdehyde aminotransferase (EC 5.4.3.8), encoded by ERR2221181.contigs.RAST.CDS.1173.
- 2 5-Amino-4-oxopentanoate → 2 H2O + H+ + Porphobilinogen in the cytoplasm. Porphobilinogen Synthase (EC 4.2.1.24), encoded by ERR2221181.contigs.RAST.CDS.1192.
- H2O + 4 Porphobilinogen → Hydroxymethylbilane + 4 Ammonium in the cytoplasm. Hydroxymethylbilane Synthase (EC 2.5.1.61, 4.3.1.8), encoded by ERR2221181.contigs.RAST.CDS.1177.
- Hydroxymethylbilane → H2O + Uroporphyrinogen III in the cytoplasm. Uroporphyrinogen-Iii Synthase (EC 4.2.1.75), no gene assigned.

Subsystem: Heme synthesis